Secondary metabolism > phenolics > flavonoid biosynthesis > flavones
Daucus carota, MapMan bin assignment (PLAZA 5.0)

Identifier: 9.2.2.4
Parent bin: Secondary metabolism > phenolics > flavonoid biosynthesis
Child terms with annotated genes: Secondary metabolism > phenolics > flavonoid biosynthesis > flavones > type-I flavone synthase (1)

Secondary metabolism > phenolics > flavonoid biosynthesis > flavones > type-I flavone synthase (1):
- DCAR_010572
